Intellectual Developmental Disorder with Autism and Speech Delay
Mus musculus, Rat Genome Database disease ontology annotations

A neurodevelopmental disorder characterized by varying degrees of intellectual disability, autism spectrum disorder, and language deficits. Caused by heterozygous mutation in the TBR1 gene on chromosome 2q24. (OMIM)

Identifier: DOID:9004695
Synonyms: autism-related phrase speech delay; IDDAS; TBR1-RELATED CONDITION
Parent terms: is a intellectual disability; is a autistic disorder; is a Language Development Disorders
Evidence codes: ISO sequence orthology

Genes annotated directly (1):
- Tbr1 (T-box brain transcription factor 1): ISO from OMIM; ISO from ClinVar PMID:11353400
